Fatty acid metabolism

Organism: Saccharomyces cerevisiae
Source: Reactome R-SCE-8978868; GO: fatty acid metabolic process (GO:0006631)

Inferred computationally, by protein orthology, from the curated human pathway; names of forms and residue numbers follow that pathway's proteins.

Part of: Metabolism of lipids
Sub-pathways:
- alpha-linolenic (omega3) and linoleic (omega6) acid metabolism
- Mitochondrial Fatty Acid Beta-Oxidation
- Fatty acyl-CoA biosynthesis
- Carnitine shuttle
- Arachidonate metabolism
- Peroxisomal lipid metabolism

Participating genes (sub-pathways included) (46): ACB1, ACC1, ACP1, ARA1, BPT1, CAT2, CRC1, CRP1, DGA1, ECI1, ECM38, ETR1, FAA1, FAA2, FAA3, FAA4, GAL83, GCY1, HFD1, LAP2, MCT1, MDG1, OLE1, PHS1, PLB1, PLB2, PLB3, POT1, POX1, PXA1, PXA2, PXP1, SBA1, SIP1, SIP2, SNF1, SNF4, SPO1, SPS19, TES1, TSC13, YCF1, YDL124W, YJR096W, YJR154W, YPR1